# Solute transport > primary active transport > P-type ATPase superfamily > P1 family > P1B-type heavy metal cation-transporting ATPase (HMA)

Organism: Arabidopsis thaliana
Source: MapMan bin assignment (MapMan store resource 532)

Genes assigned to this bin (8):
RAN1, HMA3, PAA2, HMA5, PAA1, HMA1, HMA2, HMA4

Identifier: 24.1.2.1.1
Parent bin: Solute transport > primary active transport > P-type ATPase superfamily > P1 family
